Chlorocyclohexane and chlorobenzene degradation - Heyndrickxia sporothermodurans
KEGG pathway hspo00361
Organism: Heyndrickxia sporothermodurans (Prokaryotes > Bacteria > Bacilli > Heyndrickxia)
Projected from a reference pathway through KEGG orthologs, so not all of it need apply to this organism.
Only part of this genome's gene assignments is listed here.
Class: Metabolism > Xenobiotics biodegradation and metabolism

Reactions:
* Chloroacetic acid => Glycolate. Chloroacetic acid + H2O <=> Glycolate + Hydrochloric acid (R05287, EC 3.8.1.2). Catalysed by 2-haloacid dehalogenase: JGZ69_10800.
